RNA biosynthesis > transcriptional regulation > transcription factor (TCX/CPP)
Solanum tuberosum, MapMan bin assignment (PLAZA 5.0)

Identifier: 15.5.9
Parent bin: RNA biosynthesis > transcriptional regulation

Genes assigned to this bin (3):
- LOC102593409 (protein tesmin/TSO1-like CXC 2)
- PGSC0003DMG401000306
- PGSC0003DMG400023147
